A KEGG organism pathway
Organism: Streptomyces kanamyceticus (Prokaryotes > Bacteria > Actinomycetota > Streptomyces)
Projected from a reference pathway through KEGG orthologs, so not all of it need apply to this organism.

Reaction sequence 1:
Step 1: GTP => 2,5-Diamino-6-(5-phospho-D-ribosylamino)pyrimidin-4(3H)-one. GTP + 4 H2O <=> Formate + 2,5-Diamino-6-(5-phospho-D-ribosylamino)pyrimidin-4(3H)-one + 2 Orthophosphate (R00425, EC 3.5.4.25). Catalysed by 3,4-dihydroxy 2-butanone 4-phosphate synthase / GTP cyclohydrolase II: CP970_36850.
Step 2: 2,5-Diamino-6-(5-phospho-D-ribosylamino)pyrimidin-4(3H)-one => 5-Amino-6-(5'-phosphoribosylamino)uracil. 2,5-Diamino-6-(5-phospho-D-ribosylamino)pyrimidin-4(3H)-one + H2O <=> 5-Amino-6-(5'-phosphoribosylamino)uracil + Ammonia (R03459, EC 3.5.4.26). Catalysed by diaminohydroxyphosphoribosylaminopyrimidine deaminase / 5-amino-6-(5-phosphoribosylamino)uracil reductase: ribD (CP970_36835).
Step 3: 5-Amino-6-(5'-phosphoribosylamino)uracil => 5-Amino-6-(5'-phospho-D-ribitylamino)uracil. 5-Amino-6-(5'-phospho-D-ribitylamino)uracil + NADP+ <=> 5-Amino-6-(5'-phosphoribosylamino)uracil + NADPH + H+ (R03458, EC 1.1.1.193). Catalysed by diaminohydroxyphosphoribosylaminopyrimidine deaminase / 5-amino-6-(5-phosphoribosylamino)uracil reductase: ribD.
Step 4: 5-Amino-6-(5'-phospho-D-ribitylamino)uracil => 5-Amino-6-(1-D-ribitylamino)uracil. 5-Amino-6-(5'-phospho-D-ribitylamino)uracil + H2O <=> 5-Amino-6-(1-D-ribitylamino)uracil + Orthophosphate (R07280, EC 3.1.3.104). Catalysed by FMN hydrolase / 5-amino-6-(5-phospho-D-ribitylamino)uracil phosphatase: CP970_30350, CP970_38225.
Step 5: New starting compound: D-Ribulose 5-phosphate => L-3,4-Dihydroxybutan-2-one 4-phosphate. D-Ribulose 5-phosphate <=> L-3,4-Dihydroxybutan-2-one 4-phosphate + Formate (R07281, EC 4.1.99.12). Catalysed by 3,4-dihydroxy 2-butanone 4-phosphate synthase / GTP cyclohydrolase II: CP970_36850.
Step 6: 5-Amino-6-(1-D-ribitylamino)uracil + L-3,4-Dihydroxybutan-2-one 4-phosphate => 6,7-Dimethyl-8-(D-ribityl)lumazine. 5-Amino-6-(1-D-ribitylamino)uracil + L-3,4-Dihydroxybutan-2-one 4-phosphate <=> 6,7-Dimethyl-8-(D-ribityl)lumazine + 2 H2O + Orthophosphate (R04457, EC 2.5.1.78). Catalysed by 6,7-dimethyl-8-ribityllumazine synthase: CP970_36855.
Step 7: 6,7-Dimethyl-8-(D-ribityl)lumazine => Riboflavin. 2 6,7-Dimethyl-8-(D-ribityl)lumazine <=> Riboflavin + 5-Amino-6-(1-D-ribitylamino)uracil (R00066, EC 2.5.1.9). Catalysed by riboflavin synthase: CP970_36840.
Step 8: Riboflavin => FMN. ATP + Riboflavin <=> ADP + FMN (R00549, EC 2.7.1.26). Catalysed by riboflavin kinase / FMN adenylyltransferase: CP970_11785.
Step 9: FMN => FAD. ATP + FMN <=> Diphosphate + FAD (R00161, EC 2.7.7.2). Catalysed by riboflavin kinase / FMN adenylyltransferase: CP970_11785.

Further reactions:
FMN => Riboflavin. FMN + H2O <=> Riboflavin + Orthophosphate (R00548, EC 3.1.3.102, 3.1.3.2). Catalysed by tartrate-resistant acid phosphatase type 5: CP970_03450; FMN hydrolase / 5-amino-6-(5-phospho-D-ribitylamino)uracil phosphatase: CP970_30350, CP970_38225.
Dimethylallyl phosphate + Reduced FMN => Prenylated FMNH2. Dimethylallyl phosphate + Reduced FMN <=> Prenylated FMNH2 + Orthophosphate (R11225, EC 2.5.1.129). Catalysed by flavin prenyltransferase: CP970_18425.

This pathway is Riboflavin metabolism - Streptomyces kanamyceticus.
KEGG pathway ska00740
Class: Metabolism > Metabolism of cofactors and vitamins

Modules complete in this genome:
Riboflavin biosynthesis, plants and bacteria, GTP => riboflavin/FMN/FAD (M00125)
